Organism: Arachis hypogaea

Inferred computationally, by protein orthology, from the curated rice pathway; names of forms and residue numbers follow that pathway's proteins.

Steps in order:

Step 1: glutamate-1-semialdehyde 2,1-aminomutase
Inputs: glutamate-1-semialdehyde
Outputs: 5-amino-levulinate
Takes place in: plastid stroma
Catalysed by: Homologues of glutamate-1-semialdehyde 2,1-aminomutase (LOC_OS08G41990.1), glutamate-1-semialdehyde 2,1-aminomutase activity (EC 5.4.3.8)
Where:
  glutamate-1-semialdehyde = (S)-4-amino-5-oxopentanoic acid
  5-amino-levulinate = 5-ammoniolevulinate
  Homologues of glutamate-1-semialdehyde 2,1-aminomutase (LOC_OS08G41990.1) = any of arahy.Tifrunner.gnm2.ann2.Ah16g273100, LOC112696405, LOC112755320, LOC112788925, arahy.Tifrunner.gnm2.ann2.Ah13g078400
Next: step 2

Step 2: porphobilinogen synthase
Inputs: 2 5-amino-levulinate
Outputs: PBG + 2 H2O
Takes place in: plastid stroma
Catalysed by: Homologues of porphobilinogen synthase (LOC_OS06G49110.1), porphobilinogen synthase activity (EC 4.2.1.24)
Where:
  PBG = porphobilinogen(1-)
  Homologues of porphobilinogen synthase (LOC_OS06G49110.1) = any of arahy.Tifrunner.gnm2.ann2.Ah17g173100, arahy.Tifrunner.gnm2.ann2.Ah19g234200, LOC112762476, arahy.Tifrunner.gnm2.ann2.Ah08g073200
Next: step 3

Step 3: hydroxymethylbilane synthase
Inputs: 4 PBG + H2O
Outputs: 4 NH3 + HMBL
Takes place in: plastid stroma
Catalysed by: Homologues of hydroxymethylbilane synthase (LOC_OS02G07230.1), hydroxymethylbilane synthase activity (EC 2.5.1.61)
Where:
  HMBL = preuroporphyrinogen(8-)
  Homologues of hydroxymethylbilane synthase (LOC_OS02G07230.1) = any of arahy.Tifrunner.gnm2.ann2.Ah13g281400, arahy.Tifrunner.gnm2.ann2.Ah05g205700, LOC112749747, arahy.Tifrunner.gnm2.ann2.Ah13g126800
Next: step 4

Step 4: uroporphyrinogen-III synthase
Inputs: HMBL
Outputs: H2O + uroporphyrinogen-III
Takes place in: plastid stroma
Catalysed by: Homologues of uroporphyrinogen-III synthase (LOC_OS03G08730.1), uroporphyrinogen-III synthase activity (EC 4.2.1.75)
Where:
  Homologues of uroporphyrinogen-III synthase (LOC_OS03G08730.1) = any of arahy.Tifrunner.gnm2.ann2.Ah17g392100, arahy.Tifrunner.gnm2.ann2.Ah17g391900, LOC112705821

Participating genes (16): LOC112696405, LOC112705821, LOC112749747, LOC112755320, LOC112762476, LOC112788925, arahy.Tifrunner.gnm2.ann2.Ah05g205700, arahy.Tifrunner.gnm2.ann2.Ah08g073200, arahy.Tifrunner.gnm2.ann2.Ah13g078400, arahy.Tifrunner.gnm2.ann2.Ah13g126800, arahy.Tifrunner.gnm2.ann2.Ah13g281400, arahy.Tifrunner.gnm2.ann2.Ah16g273100, arahy.Tifrunner.gnm2.ann2.Ah17g173100, arahy.Tifrunner.gnm2.ann2.Ah17g391900, arahy.Tifrunner.gnm2.ann2.Ah17g392100, arahy.Tifrunner.gnm2.ann2.Ah19g234200

These steps make up the pathway: Tetrapyrrole biosynthesis I
Plant Reactome R-AHY-4827054; GO: tetrapyrrole biosynthetic process (GO:0033014)

Part of: Cofactor biosyntheses